Siroheme biosynthesis in Xenorhabdus eapokensis

Class: Porphyrin-containing compound metabolism. Proteins placed by automatic annotation (unreviewed entries).

Sub-pathway: precorrin-2 from uroporphyrinogen III
Step 1 of 1: uroporphyrinogen-III C-methyltransferase (EC 2.1.1.107); precorrin-2 dehydrogenase (EC 1.3.1.76); sirohydrochlorin ferrochelatase (EC 4.99.1.4). Genes: cysG (Xedl_01216, A0A1Q5TSE8)
  uroporphyrinogen III + 2 S-adenosyl-L-methionine = precorrin-2 + 2 S-adenosyl-L-homocysteine + H(+) [RHEA:32459]
  precorrin-2 + NAD(+) = sirohydrochlorin + NADH + 2 H(+) [RHEA:15613]
  siroheme + 2 H(+) = sirohydrochlorin + Fe(2+) [RHEA:24360]

Not placed at a step:
Other members. Genes: Xedl_03366 (A0A1Q5TJ33)
